# Nucleotide metabolism > pyrimidines > de novo biosynthesis > dihydroorotase

Organism: Physcomitrium patens
Source: MapMan bin assignment (PLAZA 5.0)

Genes assigned to this bin (1):
- LOC112290706 (dihydroorotase, mitochondrial)

Identifier: 6.2.1.3
Parent bin: Nucleotide metabolism > pyrimidines > de novo biosynthesis
